Organism: Zea mays NC350
Source: MaizeGDB_E2P2_NC350 E2P2 pathway table (computationally predicted pathway/genome database)

Reaction steps:
1. oleoyl-CoA + H2O => H+ + oleate + coenzyme A (EC 3.1.2.2)
   enzyme: palmitoyl-CoA hydrolase, encoded by Zm00036ab105980, Zm00036ab149610, Zm00036ab280150, Zm00036ab441860
2. oleate + dioxygen + a reduced [NADPH-hemoprotein reductase] => 18-hydroxyoleate + an oxidized [NADPH-hemoprotein reductase] + H2O (EC 1.14.14.80)
   no enzyme is linked to this step in the database
3. 18-hydroxyoleate + NADP+ => 18-oxo-oleate + NADPH + H+ (EC 1.1.1)
   no enzyme is linked to this step in the database
4. 18-oxo-oleate + NADP+ + H2O => α,ω-9Z-octadecenedioate + NADPH + 2 H+ (EC 1.2.1)
   no enzyme is linked to this step in the database
5. a hydroperoxy-fatty-acyl-[lipid] + oleate => 9,10-epoxystearate + a hydroxy-fatty-acyl-[lipid] (EC 1.11.2.3)
   no enzyme is linked to this step in the database
   follows step 1
6. 9,10-epoxystearate + dioxygen + a reduced [NADPH-hemoprotein reductase] => 9,10-epoxy-18-hydroxystearate + H2O + an oxidized [NADPH-hemoprotein reductase] (EC 1.14.14.80)
   no enzyme is linked to this step in the database
7. a hydroperoxy-fatty-acyl-[lipid] + 18-hydroxyoleate => 9,10-epoxy-18-hydroxystearate + a hydroxy-fatty-acyl-[lipid] (EC 1.11.2.3)
   enzyme: plant seed peroxygenase, encoded by Zm00036ab009530, Zm00036ab009580, Zm00036ab029320, Zm00036ab195880, Zm00036ab259850, Zm00036ab259860, Zm00036ab289490, Zm00036ab382710, Zm00036ab382720, Zm00036ab439030
   follows step 2
8. 9,10-epoxy-18-hydroxystearate + H2O => 9,10,18-trihydroxystearate (EC 3.3.2)
   no enzyme is linked to this step in the database
   follows step 6
9. 9,10-epoxystearate + H2O => (9R,10S)-dihydroxystearate (EC 3.3.2)
   no enzyme is linked to this step in the database
   follows step 5
10. (9R,10S)-dihydroxystearate + dioxygen + a reduced [NADPH-hemoprotein reductase] => 9,10,18-trihydroxystearate + H2O + an oxidized [NADPH-hemoprotein reductase] (EC 1.14.14.80)
   no enzyme is linked to this step in the database
11. palmitoyl-CoA + H2O => H+ + palmitate + coenzyme A (EC 3.1.2.2)
   no enzyme is linked to this step in the database
12. palmitate + dioxygen + a reduced [NADPH-hemoprotein reductase] => 16-hydroxypalmitate + an oxidized [NADPH-hemoprotein reductase] + H2O (EC 1.14.14.80)
   no enzyme is linked to this step in the database
13. 16-hydroxypalmitate + NADP+ => H+ + 16-oxo-palmitate + NADPH (EC 1.1.1)
   no enzyme is linked to this step in the database
14. 16-oxo-palmitate + NADP+ + H2O => 2 H+ + hexadecanedioate + NADPH (EC 1.2.1)
   no enzyme is linked to this step in the database
15. 16-hydroxypalmitate + coenzyme A + ATP => 16-hydroxypalmitoyl-CoA + diphosphate + AMP (EC 6.2.1.3)
   enzyme: long-chain-fatty-acid--CoA ligase, encoded by Zm00036ab085560, Zm00036ab096670, Zm00036ab121940, Zm00036ab156300, Zm00036ab160760, Zm00036ab160910, Zm00036ab162220, Zm00036ab201660, Zm00036ab202140, Zm00036ab206270, Zm00036ab207340, Zm00036ab376550, Zm00036ab387570, Zm00036ab416530, Zm00036ab420100, Zm00036ab424040, Zm00036ab429730, Zm00036ab446580
   follows step 12
16. 16-hydroxypalmitoyl-CoA + NADPH + dioxygen + H+ => 10,16-dihydroxypalmitoyl-CoA + NADP+ + H2O (EC 1.14.13)
   no enzyme is linked to this step in the database

Genes (32): Zm00036ab105980, Zm00036ab149610, Zm00036ab280150, Zm00036ab441860, Zm00036ab009530, Zm00036ab009580, Zm00036ab029320, Zm00036ab195880, Zm00036ab259850, Zm00036ab259860, Zm00036ab289490, Zm00036ab382710, Zm00036ab382720, Zm00036ab439030, Zm00036ab085560, Zm00036ab096670, Zm00036ab121940, Zm00036ab156300, Zm00036ab160760, Zm00036ab160910, Zm00036ab162220, Zm00036ab201660, Zm00036ab202140, Zm00036ab206270, Zm00036ab207340, Zm00036ab376550, Zm00036ab387570, Zm00036ab416530, Zm00036ab420100, Zm00036ab424040, Zm00036ab429730, Zm00036ab446580

This is the pathway cutin biosynthesis

Identifier: PWY-321
Synonyms: cutin monomer biosynthesis
Pathway class: Epidermal Structures; Fatty Acid and Lipid Biosynthesis
Evidence in the reference record: experimental
References: PMID 18440267, 11493698, 17868380, 16404574

Summary (from the reference record of this pathway):
Above-ground epidermal surfaces of vascular plants are covered by a lipophilic layer known as the cuticle. The cuticle functions as a barrier to control the movement of gas, water and solute, as well as plant pathogens. Plant cuticles are composed of cutin and cuticular wax. Cutin is a polymer comprised of cutin monomers that are attached to each other by an ester linkage. Cutin monomers include C16 and C18 fatty acids and their derivatives, and glycerol. Among the fatty acid derivatives, ω-hydroxy-, polyhydroxy-, and epoxy-fatty acids are typical cutin monomers. α,ω-dicarboxylic acids are signatures of suberin (see suberin monomers biosynthesis), and are generally found in trace level in cutin. However, they count for more than 50% of cutin monomers in Arabidopsis. Among the enzymes characterized for the pathway, the Arabidopsis CYP86A8 and CYP94C1 both catalyze ω:-hydroxylation of fatty acids. However they displayed distinct substrate specificities. While, CYP86A8 was capable hydroxylate palmitate and stearate, but not expoxy fatty acids[PMID 11493698], CYP94C1 more effectively metabolized the latter[PMID 17868380]. A CYP P450 activity detected in soybean also had preference towards fatty acid epoxides.
